Thiamine biosynthesis in Thermodesulfobacterium geofontis OPF15

Genome GCF_000215975.1 (Thermodesulfobacteriota); 5 of 11 orthologous groups present.

- ThiC, 4-amino-2-methyl-5-hydroxymethylpyrimidine (HMP) synthase ThiC (COG0422; EC 4.1.99.17): TOPB45_RS01500 (WP_013909100.1, 442 aa)
  5-amino-1-(5-phospho-beta-D-ribosyl)imidazole + S-adenosyl-L-methionine = 4-amino-2-methyl-5-(phosphooxymethyl)pyrimidine + CO + 5'-deoxyadenosine + formate + L-methionine + 3 H(+)
- ThiD, Hydroxymethylpyrimidine/phosphomethylpyrimidine kinase (COG0351; EC 2.7.1.49;EC 2.7.4.7): TOPB45_RS03110 (WP_013909397.1, 261 aa)
  4-amino-5-hydroxymethyl-2-methylpyrimidine + ATP = 4-amino-2-methyl-5-(phosphooxymethyl)pyrimidine + ADP + H(+); 4-amino-2-methyl-5-(phosphooxymethyl)pyrimidine + ATP = 4-amino-2-methyl-5-(diphosphooxymethyl)pyrimidine + ADP
- ThiE, Thiamine monophosphate synthase (COG0352; EC 2.5.1.3): TOPB45_RS01645 (WP_201763798.1, 216 aa)
  (1) 2-[(2R,5Z)-2-carboxy-4-methylthiazol-5(2H)-ylidene]ethyl phosphate + 4-amino-2-methyl-5-(diphosphooxymethyl)pyrimidine + 2 H(+) = thiamine phosphate + CO2 + diphosphate. (2) 2-(2-carboxy-4-methylthiazol-5-yl)ethyl phosphate + 4-amino-2-methyl-5-(diphosphooxymethyl)pyrimidine + 2 H(+) = thiamine phosphate + CO2 + diphosphate. (3) 4-methyl-5-(2-phosphooxyethyl)-thiazole + 4-amino-2-methyl-5-(diphosphooxymethyl)pyrimidine + H(+) = thiamine phosphate + diphosphate
- ThiH, 2-iminoacetate synthase ThiH (COG1060; EC 4.1.99.19): TOPB45_RS01415 (WP_013909083.1, 352 aa), TOPB45_RS02635 (WP_013909308.1, 370 aa)
  L-tyrosine + S-adenosyl-L-methionine + NADPH = 2-iminoacetate + 4-methylphenol + 5'-deoxyadenosine + L-methionine + NADP(+)
- ThiL, Thiamine monophosphate kinase (COG0611; EC 2.7.4.16): TOPB45_RS05215 (WP_013909802.1, 312 aa)
  thiamine phosphate + ATP = thiamine diphosphate + ADP
Not found in this genome: ThiS (COG2104), ThiI (COG0301), ThiG (COG2022), ThiM (COG2145), ThiN (COG1564), ThiR (COG1992)
